Iron-sulfur cluster biosynthesis in Vibrio brasiliensis LMG 20546

Class: Cofactor biosynthesis. Proteins placed by automatic annotation (unreviewed entries).

Member: cysteine desulfurase (EC 2.8.1.7). Genes: iscS (VIBR0546_19464, E8LYW7)
  (sulfur carrier)-H + L-cysteine = (sulfur carrier)-SH + L-alanine [RHEA:43892]
